MapMan bin: Amino acid metabolism > amino acid degradation > aromatic amino acids > tyrosine
Species: Zea mays
Database: MapMan bin assignment (MapMan store resource 537)
Identifier: 4.6.8.4
Parent bin: Amino acid metabolism > amino acid degradation > aromatic amino acids
Child terms with annotated genes: Amino acid metabolism > amino acid degradation > aromatic amino acids > tyrosine > tyrosine aminotransferase (TAT) (5); Amino acid metabolism > amino acid degradation > aromatic amino acids > tyrosine > homogentisate dioxygenase (HGO) (1); Amino acid metabolism > amino acid degradation > aromatic amino acids > tyrosine > maleylacetoacetate isomerase (MAAI) (3); Amino acid metabolism > amino acid degradation > aromatic amino acids > tyrosine > fumarylacetoacetate hydrolase (FAH) (1)

Amino acid metabolism > amino acid degradation > aromatic amino acids > tyrosine > tyrosine aminotransferase (TAT) (5):
- LOC100191283 (uncharacterized LOC100191283)
- LOC100191816 (S-alkyl-thiohydroximate lyase SUR1)
- LOC100193424 (nicotianamine aminotransferase 1)
- LOC100279205 (uncharacterized LOC100279205)
- LOC100279999 (uncharacterized LOC100279999)

Amino acid metabolism > amino acid degradation > aromatic amino acids > tyrosine > homogentisate dioxygenase (HGO) (1):
- LOC100192757 (uncharacterized LOC100192757)

Amino acid metabolism > amino acid degradation > aromatic amino acids > tyrosine > maleylacetoacetate isomerase (MAAI) (3):
LOC100283891, LOC542543, LOC541833

Amino acid metabolism > amino acid degradation > aromatic amino acids > tyrosine > fumarylacetoacetate hydrolase (FAH) (1):
- LOC100192485 (Fumarylacetoacetase)
